External stimuli response > temperature > cold response > cold sensor (COLD1)
Spirodela polyrhiza, MapMan bin assignment (PLAZA 5.0)

Identifier: 26.4.3.1
Parent bin: External stimuli response > temperature > cold response

Genes assigned to this bin (1):
- Spipo0G0014800
